Organism: Brassica rapa
Source: MapMan bin assignment (PLAZA 5.0)

Biosynthesis (14):
BraA09t36051Z, BraA04t18385Z, BraA03t09602Z, BraA04t17181Z, BraA09t39827Z, BraA02t04858Z, BraA05t22376Z, BraA06t26893Z, BraA10t45108Z, BraA02t08682Z, BraA01t02307Z, BraA03t15491Z, BraA01t04023Z, BraA01t00232Z

Perception and signal transduction (64):
BraA01t00044Z, BraA01t00201Z, BraA01t00318Z, BraA01t00468Z, BraA01t00948Z, BraA01t01020Z, BraA01t01038Z, BraA01t02619Z, BraA01t03938Z, BraA01t04310Z, BraA02t05819Z, BraA02t07238Z, BraA02t07495Z, BraA02t07790Z, BraA03t11587Z, BraA03t12243Z, BraA03t12378Z, BraA03t12782Z, BraA03t13641Z, BraA03t13752Z, BraA03t13897Z, BraA03t14182Z, BraA03t14232Z, BraA03t15238Z, BraA03t15524Z,
BraA04t16271Z, BraA04t17448Z, BraA04t17643Z, BraA04t17896Z, BraA05t19302Z, BraA05t20908Z, BraA05t22268Z, BraA05t22421Z, BraA05t22752Z, BraA06t24663Z, BraA06t27265Z, BraA06t27454Z, BraA06t27722Z, BraA07t28385Z, BraA07t30547Z, BraA07t30692Z, BraA07t31051Z, BraA07t31363Z, BraA07t31613Z, BraA07t31902Z, BraA08t32100Z, BraA08t32221Z, BraA08t33387Z, BraA08t33395Z, BraA08t33597Z,
BraA08t33713Z, BraA08t34315Z, BraA08t34918Z, BraA08t35426Z, BraA09t35725Z, BraA09t36763Z, BraA09t37022Z, BraA09t37188Z, BraA09t40559Z, BraA09t41318Z, BraA09t41935Z, BraA10t42307Z, BraA10t43709Z, BraA10t45388Z

Conjugation and degradation (8):
BraA03t15151Z, BraA09t41434Z, BraA08t35041Z, BraA09t38051Z, BraA07t29502Z, BraA09t38059Z, BraA06t24455Z, BraA02t08379Z

MapMan bin: Phytohormone action > brassinosteroid
Identifier: 11.3
Parent bin: Phytohormone action
Child terms with annotated genes: Phytohormone action > brassinosteroid > biosynthesis (14); Phytohormone action > brassinosteroid > perception and signal transduction (64); Phytohormone action > brassinosteroid > conjugation and degradation (8)
